Organism: Setaria viridis
Source: MapMan bin assignment (PLAZA 5.0)

Genes assigned to this bin (1):
- LOC117857602 (N-terminal acetyltransferase A complex auxiliary subunit NAA15)

MapMan bin: Protein modification > acetylation > NatA N-terminal acetylase complex > auxiliary component NAA15
Identifier: 18.2.1.2
Parent bin: Protein modification > acetylation > NatA N-terminal acetylase complex
